Organism: Thermothelomyces thermophilus ATCC 42464. Proteins placed by automatic annotation (unreviewed entries).

Member: gamma-glutamyltransferase (EC 2.3.2.2); glutathione gamma-glutamate hydrolase (EC 3.4.19.13). Genes: MYCTH_57572 (G2QQ70)
  an N-terminal (5-L-glutamyl)-[peptide] + an alpha-amino acid = 5-L-glutamyl amino acid + an N-terminal L-alpha-aminoacyl-[peptide] [RHEA:23904]
  glutathione + H2O = L-cysteinylglycine + L-glutamate [RHEA:28807]
  an S-substituted glutathione + H2O = an S-substituted L-cysteinylglycine + L-glutamate [RHEA:59468]

Pathway: glutathione metabolism (sulfur metabolism) in Thermothelomyces thermophilus ATCC 42464.
